Organism: Paraburkholderia atlantica. Proteins placed by automatic annotation (unreviewed entries).

Sub-pathway: glycine from L-threonine
Step 1 of 2: L-threonine 3-dehydrogenase (EC 1.1.1.103). Genes: tdh (HDG40_000977, A0A6I1PWH4)
  L-threonine + NAD(+) = (2S)-2-amino-3-oxobutanoate + NADH + H(+) [RHEA:13161]
Step 2 of 2: glycine C-acetyltransferase (EC 2.3.1.29). Genes: kbl (HDG40_000978, A0A7W8Q381)
  glycine + acetyl-CoA = (2S)-2-amino-3-oxobutanoate + CoA [RHEA:20736]

Pathway: L-threonine degradation via oxydo-reductase pathway (amino-acid degradation) in Paraburkholderia atlantica.
